Pathway: Protein export - Paenibacillus stellifer
KEGG pathway pste03060
Organism: Paenibacillus stellifer (Prokaryotes > Bacteria > Bacilli > Paenibacillus)
Genes are placed on KEGG's reference pathway by orthology. The organism may not use every step.
Only part of this genome's gene assignments is listed here.
Class: Genetic Information Processing > Folding, sorting and degradation

Genes
  PSTEL_13000: preprotein translocase subunit SecA [K03070; EC 7.4.2.8]
  secA (PSTEL_24920): preprotein translocase subunit SecA [K03070; EC 7.4.2.8]
  PSTEL_03365: signal peptidase I [K03100; EC 3.4.21.89]
  PSTEL_11655: signal peptidase [K03100; EC 3.4.21.89]
  PSTEL_16570: signal peptidase I [K03100; EC 3.4.21.89]
  PSTEL_22070: hypothetical protein [K03100; EC 3.4.21.89]
  PSTEL_05205: hypothetical protein [K03101; EC 3.4.23.36]
  PSTEL_19360: signal peptidase II [K03101; EC 3.4.23.36]
  PSTEL_16625: signal recognition particle [K03106; EC 3.6.5.4]
